# RNA processing > RNA modification > tRNA methylation > TRM11-TRM112 tRNA guanosine-methyltransferase complex > component TRM11

Organism: Brachypodium distachyon
Source: MapMan bin assignment (PLAZA 5.0)

Genes assigned to this bin (1):
- LOC100840754 (tRNA (guanine(10)-N2)-methyltransferase homolog)

Identifier: 16.5.7.5.1
Parent bin: RNA processing > RNA modification > tRNA methylation > TRM11-TRM112 tRNA guanosine-methyltransferase complex
